UMP biosynthesis via de novo pathway in Halorubrum distributum JCM 9100

Class: Pyrimidine metabolism. Proteins placed by automatic annotation (unreviewed entries).

Sub-pathway: (S)-dihydroorotate from bicarbonate
Step 1 of 3: carbamoyl-phosphate synthase (glutamine-hydrolyzing) (EC 6.3.5.5); glutaminase (EC 3.5.1.2). Genes: carA (C465_08111, M0ESZ2)
  hydrogencarbonate + L-glutamine + 2 ATP + H2O = carbamoyl phosphate + L-glutamate + 2 ADP + phosphate + 2 H(+) [RHEA:18633]
  L-glutamine + H2O = L-glutamate + NH4(+) [RHEA:15889]
Step 1 of 3: carbamoyl-phosphate synthase (glutamine-hydrolyzing) (EC 6.3.5.5); carbamoyl-phosphate synthase (ammonia) (EC 6.3.4.16). Genes: carB (C465_11997, M0EIW4)
  hydrogencarbonate + L-glutamine + 2 ATP + H2O = carbamoyl phosphate + L-glutamate + 2 ADP + phosphate + 2 H(+) [RHEA:18633]
  hydrogencarbonate + NH4(+) + 2 ATP = carbamoyl phosphate + 2 ADP + phosphate + 2 H(+) [RHEA:18029]
Step 2 of 3: aspartate carbamoyltransferase (EC 2.1.3.2). Genes: pyrB (C465_02521, M0EYI5)
  carbamoyl phosphate + L-aspartate = N-carbamoyl-L-aspartate + phosphate + H(+) [RHEA:20013]
Step 3 of 3: dihydroorotase (EC 3.5.2.3). Genes: pyrC (C465_06291, M0ET35)
  (S)-dihydroorotate + H2O = N-carbamoyl-L-aspartate + H(+) [RHEA:24296]

Sub-pathway: orotate from (S)-dihydroorotate (quinone route)
Step 1 of 1: dihydroorotate dehydrogenase (quinone) (EC 1.3.5.2). Genes: pyrD (C465_14962, M0EAU4)
  (S)-dihydroorotate + a quinone = orotate + a quinol [RHEA:30187]

Sub-pathway: UMP from orotate
Step 1 of 2: orotate phosphoribosyltransferase (EC 2.4.2.10). Genes: pyrE (C465_10329, M0EM19)
  orotidine 5'-phosphate + diphosphate = orotate + 5-phospho-alpha-D-ribose 1-diphosphate [RHEA:10380]
Step 2 of 2: orotidine-5'-phosphate decarboxylase (EC 4.1.1.23). Genes: pyrF (C465_14145, M0EC69)
  orotidine 5'-phosphate + H(+) = UMP + CO2 [RHEA:11596]
